# ASB18
Organism: Homo sapiens
Evidence: text mining, prediction, high-throughput screens or automatic expansion of pathway diagrams; not curated as such by hand
Identifier: Q6ZVZ8
Protein name: Ankyrin repeat and SOCS box protein 18

Text-mined or predicted regulation:
- Transcription factors without a cited paper, each regulates transcription of ASB18: CEBPA, CTCF, EGR1, ESR1, FOXA1, GATA2 [PAZAR, DoRothEA confidence D]; CLOCK [ReMap, DoRothEA confidence D]

Intercellular roles and location: intracellular